Protein biosynthesis > aminoacyl-tRNA synthetase activities > phenylalanine-tRNA ligase
Solanum lycopersicum, MapMan bin assignment (PLAZA 5.0)

Identifier: 17.2.15
Parent bin: Protein biosynthesis > aminoacyl-tRNA synthetase activities

Genes assigned to this bin (1):
- Solyc05g056260.2
